Phospholipid metabolism in Marinobacter mobilis

Class: Lipid metabolism. Proteins placed by automatic annotation (unreviewed entries).

Member: acyl phosphate:glycerol-3-phosphate acyltransferase (EC 2.3.1.275). Genes: plsY (SAMN04487960_10534, A0A1H2XGZ4)
  an acyl phosphate + sn-glycerol 3-phosphate = a 1-acyl-sn-glycero-3-phosphate + phosphate [RHEA:34075]
Member: phosphate acyltransferase (EC 2.3.1.274). Genes: plsX (SAMN04487960_106173, A0A1H2Z3J3)
  a fatty acyl-[ACP] + phosphate = an acyl phosphate + holo-[ACP] [RHEA:42292]
